Lanosterol biosynthesis in Leptomonas seymouri

Class: Terpene metabolism. Proteins placed by automatic annotation (unreviewed entries).

Sub-pathway: lanosterol from farnesyl diphosphate
Step 1 of 3: squalene synthase (EC 2.5.1.21). Genes: ABL78_5226 (A0A0N1HVG2)
  2 (2E,6E)-farnesyl diphosphate + NADH + H(+) = squalene + 2 diphosphate + NAD(+) [RHEA:32299]
  2 (2E,6E)-farnesyl diphosphate + NADPH + H(+) = squalene + 2 diphosphate + NADP(+) [RHEA:32295]
Step 2 of 3: squalene monooxygenase (EC 1.14.14.17). Genes: ABL78_4834 (A0A0N0P5K9)
  squalene + reduced [NADPH--hemoprotein reductase] + O2 = (S)-2,3-epoxysqualene + oxidized [NADPH--hemoprotein reductase] + H2O + H(+) [RHEA:25282]
